# Vesicle trafficking > ER export trafficking > Coat protein II (COPII) coatomer machinery > coat protein complex

Organism: Panicum hallii
Source: MapMan bin assignment (PLAZA 5.0)

Vesicle trafficking > ER export trafficking > Coat protein II (COPII) coatomer machinery > coat protein complex > scaffolding component Sec13 (3):
- Pahal.2G281300
- Pahal.2G079000
- Pahal.5G521800

Vesicle trafficking > ER export trafficking > Coat protein II (COPII) coatomer machinery > coat protein complex > scaffolding component Sec31 (2):
Pahal.1G025800, Pahal.2G472700

Vesicle trafficking > ER export trafficking > Coat protein II (COPII) coatomer machinery > coat protein complex > Sec23/24 cargo adaptor subcomplex (7):
Pahal.2G291200, Pahal.3G413100, Pahal.6G235700, Pahal.7G022200, Pahal.8G142400, Pahal.8G151200, Pahal.9G092400

Identifier: 22.1.1.1
Parent bin: Vesicle trafficking > ER export trafficking > Coat protein II (COPII) coatomer machinery
Child terms with annotated genes: Vesicle trafficking > ER export trafficking > Coat protein II (COPII) coatomer machinery > coat protein complex > scaffolding component Sec13 (3); Vesicle trafficking > ER export trafficking > Coat protein II (COPII) coatomer machinery > coat protein complex > scaffolding component Sec31 (2); Vesicle trafficking > ER export trafficking > Coat protein II (COPII) coatomer machinery > coat protein complex > Sec23/24 cargo adaptor subcomplex (7)
